Organism: Mus musculus (translated from human by orthology)
Evidence: text mining, prediction, high-throughput screens or automatic expansion of pathway diagrams; not curated as such by hand

Text-mined or predicted regulation:
Hif1a (Hypoxia-inducible factor 1-alpha) regulates transcription of [this gene product] [HTRIdb, PAZAR, DoRothEA confidence D; PMID 19828020]
Transcription factors without a cited paper, each regulates transcription of [this gene product]: Cebpa, Ets1, Foxa1, Prdm14, Tfap2c [PAZAR, DoRothEA confidence D]; Ctcf, Hnf4a [ENCODE-proximal, PAZAR, DoRothEA confidence D]; E2f1, Hmgn3, Nrf1, Zbtb11, Zfx [ReMap, DoRothEA confidence D]; E2f4 [ARACNe-GTEx, PAZAR, DoRothEA confidence D]

Target: Polr2h
Identifier: Q923G2
Protein name: DNA-directed RNA polymerases I, II, and III subunit RPABC3